Mannose degradation

Organism: Oryza meyeriana var. granulata
Source: Plant Reactome R-OGR-1119595; GO: mannose catabolic process (GO:0019309)

Inferred computationally, by protein orthology, from the curated rice pathway; names of forms and residue numbers follow that pathway's proteins.

Part of: Carbohydrate metabolism

Steps in order:

1. Mannokinase
Man + ATP => Man6P + ADP
Takes place in: cytosol
Catalysed by: Homologues of hexokinase 3 (LOC_OS01G71320), mannokinase activity (EC 2.7.1.7)
Where:
  Man = D-mannopyranose
  Man6P = D-mannopyranose 6-phosphate(2-)
  Homologues of hexokinase 3 (LOC_OS01G71320) = any of GrLcomp104274_c0_seq1, GrLcomp105297_c0_seq1
Followed by: step 2
Leads on, in another pathway, to: Conversion of M6P to M1P (in GDP-mannose metabolism); Conversion of F6P to M6P (in GDP-mannose metabolism)

2. mannose-6-phosphate->fructose-6-phosphate
Man6P => Fru(6)P
Takes place in: cytosol
Where:
  Fru(6)P = beta-D-fructofuranose 6-phosphate(2-)
Follows, from another pathway: Conversion of G6P to F6P (in Ascorbate biosynthesis)

Members (2): GrLcomp104274_c0_seq1, GrLcomp105297_c0_seq1